Organism: Mycolicibacterium flavescens. Proteins placed by automatic annotation (unreviewed entries).

Member: apolipoprotein N-acyltransferase (EC 2.3.1.269). Genes: lnt (BHQ18_09875, A0A1E3RKF4)
  N-terminal S-1,2-diacyl-sn-glyceryl-L-cysteinyl-[lipoprotein] + a glycerophospholipid = N-acyl-S-1,2-diacyl-sn-glyceryl-L-cysteinyl-[lipoprotein] + a 2-acyl-sn-glycero-3-phospholipid + H(+) [RHEA:48228]

Pathway: lipoprotein biosynthesis (N-acyl transfer) (protein modification) in Mycolicibacterium flavescens.
